L-phenylalanine degradation in Mollisia scopiformis

Class: Amino-acid degradation. Proteins placed by automatic annotation (unreviewed entries).

Sub-pathway: acetoacetate and fumarate from L-phenylalanine
Step 6 of 6: fumarylacetoacetase (EC 3.7.1.2). Genes: LY89DRAFT_682452 (A0A194XKM5)
  4-fumarylacetoacetate + H2O = acetoacetate + fumarate + H(+) [RHEA:10244]

Not placed at a step:
Other members. Genes: LY89DRAFT_701440 (A0A132BAJ7), LY89DRAFT_690683 (A0A132BBZ6), LY89DRAFT_656190 (A0A132BDB2), LY89DRAFT_689015 (A0A194WSY7), LY89DRAFT_688794 (A0A194WVG7), LY89DRAFT_719797 (A0A194X536), LY89DRAFT_611135 (A0A194XLW5), LY89DRAFT_573869 (A0A194XSK1)
